L-leucine biosynthesis in Secundilactobacillus pentosiphilus

Class: Amino-acid biosynthesis. Proteins placed by automatic annotation (unreviewed entries).

Sub-pathway: L-leucine from 3-methyl-2-oxobutanoate
Step 2 of 4: 3-isopropylmalate dehydratase (EC 4.2.1.33). Genes: leuC (IWT140_00625, A0A1Z5IMM9), leuD (IWT140_00624, A0A1Z5IMU4)
  (2R,3S)-3-isopropylmalate = (2S)-2-isopropylmalate [RHEA:32287]
Step 4 of 4: branched-chain-amino-acid transaminase (EC 2.6.1.42). Genes: ilvE (IWT140_01678, A0A1Z5IQK4)
  L-isoleucine + 2-oxoglutarate = (S)-3-methyl-2-oxopentanoate + L-glutamate [RHEA:24801]
  L-leucine + 2-oxoglutarate = 4-methyl-2-oxopentanoate + L-glutamate [RHEA:18321]
  L-valine + 2-oxoglutarate = 3-methyl-2-oxobutanoate + L-glutamate [RHEA:24813]
